# DNA replication - Barrientosiimonas endolithica
KEGG pathway bei03030
Organism: Barrientosiimonas endolithica (Prokaryotes > Bacteria > Actinomycetota > Barrientosiimonas)
Genes are placed on KEGG's reference pathway by orthology. The organism may not use every step.
Class: Genetic Information Processing > Replication and repair

A complex network of interacting proteins and enzymes is required for DNA replication. Generally, DNA replication follows a multistep enzymatic pathway. At the DNA replication fork, a DNA helicase (DnaB or MCM complex) precedes the DNA synthetic machinery and unwinds the duplex parental DNA in cooperation with the SSB or RPA. On the leading strand, replication occurs continuously in a 5 to 3 direction, whereas on the lagging strand, DNA replication occurs discontinuously by synthesis and joining of short Okazaki fragments. In prokaryotes, the leading strand replication apparatus consists of a DNA polymerase (pol III core), a sliding clamp (beta), and a clamp loader (gamma delta complex). The DNA primase (DnaG) is needed to form RNA primers. Normally, during replication of the lagging-strand DNA template, an RNA primer is removed either by an RNase H or by the 5 to 3 exonuclease activity of DNA pol I, and the DNA ligase joins the Okazaki fragments. In eukaryotes, three DNA polymerases (alpha, delta, and epsilon) have been identified. DNA primase forms a permanent complex with DNA polymerase alpha. PCNA and RFC function as a clamp and a clamp loader. FEN 1 and RNase H1 remove the RNA from the Okazaki fragments and DNA ligase I joins the DNA.

Genes
dnaQ (GCM100_14090): DNA polymerase III subunit epsilon [K02342; EC 2.7.7.7]
GCM100_12850: DNA-directed DNA polymerase [K02337; EC 2.7.7.7]
GCM100_01650: hypothetical protein [K02343; EC 2.7.7.7]
GCM100_02490: DNA polymerase III subunit delta [K02341; EC 2.7.7.7]
GCM100_11950: DNA polymerase III subunit delta [K02340; EC 2.7.7.7]
dnaN (GCM100_35930): DNA polymerase III subunit beta [K02338; EC 2.7.7.7]
GCM100_35370: replicative DNA helicase [K02314; EC 5.6.2.3]
dnaG (GCM100_21020): DNA primase [K02316; EC 2.7.7.101]
GCM100_10390: hypothetical protein [K03111]
GCM100_19910: hypothetical protein [K03111]
GCM100_35550: hypothetical protein [K03111]
GCM100_20620: hypothetical protein [K22316; EC 3.1.26.4, 3.1.3.73]
GCM100_23100: hypothetical protein [K03470; EC 3.1.26.4]
GCM100_18720: DNA polymerase [K02335; EC 2.7.7.7]
GCM100_09690: hypothetical protein [K01972; EC 6.5.1.2]
